Coenzyme metabolism > tetrapyrrole biosynthesis > heme biosynthesis and modification
Manihot esculenta, MapMan bin assignment (MapMan store resource 540)

Identifier: 7.12.5
Parent bin: Coenzyme metabolism > tetrapyrrole biosynthesis
Child terms with annotated genes: Coenzyme metabolism > tetrapyrrole biosynthesis > heme biosynthesis and modification > ferrochelatase (2); Coenzyme metabolism > tetrapyrrole biosynthesis > heme biosynthesis and modification > heme oxygenase (2); Coenzyme metabolism > tetrapyrrole biosynthesis > heme biosynthesis and modification > phytochromobilin synthase (1); Coenzyme metabolism > tetrapyrrole biosynthesis > heme biosynthesis and modification > non-canonical heme oxygenase (2)

Coenzyme metabolism > tetrapyrrole biosynthesis > heme biosynthesis and modification > ferrochelatase (2):
manes.13g088700, LOC110611834

Coenzyme metabolism > tetrapyrrole biosynthesis > heme biosynthesis and modification > heme oxygenase (2):
- LOC110599679 (heme oxygenase 1, chloroplastic)
- LOC110606311 (probable inactive heme oxygenase 2, chloroplastic)

Coenzyme metabolism > tetrapyrrole biosynthesis > heme biosynthesis and modification > phytochromobilin synthase (1):
- LOC110610189 (phytochromobilin:ferredoxin oxidoreductase, chloroplastic)

Coenzyme metabolism > tetrapyrrole biosynthesis > heme biosynthesis and modification > non-canonical heme oxygenase (2):
- LOC110622297 (uncharacterized LOC110622297)
- manes.08g144700
